Organism: Schrenkiella parvula
Source: MapMan bin assignment (PLAZA 5.0)

Genes assigned to this bin (7):
Sp3g09790, Sp4g18330, Sp6g36690, Sp1g12500, Sp4g18340, Sp4g10150, Sp6g28780

MapMan bin: Cell wall organisation > Casparian strip formation > lignin polymerization scaffold protein (CASP)
Identifier: 21.10.3
Parent bin: Cell wall organisation > Casparian strip formation
